L-serine biosynthesis in Streptomyces gilvosporeus

Class: Amino-acid biosynthesis. Proteins placed by automatic annotation (unreviewed entries).

Sub-pathway: L-serine from 3-phospho-D-glycerate
Step 1 of 3: phosphoglycerate dehydrogenase (EC 1.1.1.95); 2-oxoglutarate reductase (EC 1.1.1.399). Genes: B1H19_28220 (A0A1V0TXZ7)
  (2R)-3-phosphoglycerate + NAD(+) = 3-phosphooxypyruvate + NADH + H(+) [RHEA:12641]
  (R)-2-hydroxyglutarate + NAD(+) = 2-oxoglutarate + NADH + H(+) [RHEA:49612]
Step 2 of 3: phosphoserine transaminase (EC 2.6.1.52). Genes: serC (B1H19_24740, A0A1V0TVS4)
  O-phospho-L-serine + 2-oxoglutarate = 3-phosphooxypyruvate + L-glutamate [RHEA:14329]
  4-(phosphooxy)-L-threonine + 2-oxoglutarate = (R)-3-hydroxy-2-oxo-4-phosphooxybutanoate + L-glutamate [RHEA:16573]
Step 3 of 3: phosphoserine phosphatase (EC 3.1.3.3). Genes: B1H19_11130 (A0A1V0TP35)
  O-phospho-L-serine + H2O = L-serine + phosphate [RHEA:21208]
  O-phospho-D-serine + H2O = D-serine + phosphate [RHEA:24873]
